Glycogen biosynthesis in Rheinheimera nanhaiensis E407-8

Class: Glycan biosynthesis. Proteins placed by automatic annotation (unreviewed entries).

Member: glucose-1-phosphate adenylyltransferase (EC 2.7.7.27). Genes: glgC1 (RNAN_2088, I1DYH0)
  alpha-D-glucose 1-phosphate + ATP + H(+) = ADP-alpha-D-glucose + diphosphate [RHEA:12120]
Member: starch synthase (EC 2.4.1.21). Genes: glgA (RNAN_2089, I1DYH1)
  [(1->4)-alpha-D-glucosyl](n) + ADP-alpha-D-glucose = [(1->4)-alpha-D-glucosyl](n+1) + ADP + H(+) [RHEA:18189]
Other members. Genes: glgB (RNAN_2069, I1DYF1)
